L-cysteine biosynthesis in Photorhabdus stackebrandtii

Class: Amino-acid biosynthesis. Proteins placed by automatic annotation (unreviewed entries).

Sub-pathway: L-cysteine from L-serine
Step 1 of 2: serine O-acetyltransferase (EC 2.3.1.30). Genes: C5470_08345 (A0A7X5TK15)
  L-serine + acetyl-CoA = O-acetyl-L-serine + CoA [RHEA:24560]
Step 2 of 2: cysteine synthase (EC 2.5.1.47). Genes: cysK (C5470_15050, A0A7X5QNJ7), cysM (C5470_15030, A0A7X5TMD6)
  O-acetyl-L-serine + hydrogen sulfide = L-cysteine + acetate [RHEA:14829]
